UMP biosynthesis via de novo pathway in Skermanella stibiiresistens SB22

Class: Pyrimidine metabolism. Proteins placed by automatic annotation (unreviewed entries).

Sub-pathway: (S)-dihydroorotate from bicarbonate
Step 1 of 3: carbamoyl-phosphate synthase (glutamine-hydrolyzing) (EC 6.3.5.5); glutaminase (EC 3.5.1.2). Genes: carA (N825_10340, W9H2D9)
  hydrogencarbonate + L-glutamine + 2 ATP + H2O = carbamoyl phosphate + L-glutamate + 2 ADP + phosphate + 2 H(+) [RHEA:18633]
  L-glutamine + H2O = L-glutamate + NH4(+) [RHEA:15889]
Step 1 of 3: carbamoyl-phosphate synthase (glutamine-hydrolyzing) (EC 6.3.5.5); carbamoyl-phosphate synthase (ammonia) (EC 6.3.4.16). Genes: carB (N825_15750, W9GVM5)
  hydrogencarbonate + L-glutamine + 2 ATP + H2O = carbamoyl phosphate + L-glutamate + 2 ADP + phosphate + 2 H(+) [RHEA:18633]
  hydrogencarbonate + NH4(+) + 2 ATP = carbamoyl phosphate + 2 ADP + phosphate + 2 H(+) [RHEA:18029]
Step 2 of 3: aspartate carbamoyltransferase (EC 2.1.3.2). Genes: N825_16045 (W9H2C1)
  carbamoyl phosphate + L-aspartate = N-carbamoyl-L-aspartate + phosphate + H(+) [RHEA:20013]
Step 3 of 3: dihydroorotase (EC 3.5.2.3). Genes: pyrC (N825_30805, W9HB24)
  (S)-dihydroorotate + H2O = N-carbamoyl-L-aspartate + H(+) [RHEA:24296]

Sub-pathway: orotate from (S)-dihydroorotate (quinone route)
Step 1 of 1: dihydroorotate dehydrogenase (quinone) (EC 1.3.5.2). Genes: pyrD (N825_17975, W9GUC0)
  (S)-dihydroorotate + a quinone = orotate + a quinol [RHEA:30187]

Sub-pathway: UMP from orotate
Step 1 of 2: orotate phosphoribosyltransferase (EC 2.4.2.10). Genes: pyrE (N825_30800, W9H8Q1)
  orotidine 5'-phosphate + diphosphate = orotate + 5-phospho-alpha-D-ribose 1-diphosphate [RHEA:10380]
Step 2 of 2: orotidine-5'-phosphate decarboxylase (EC 4.1.1.23). Genes: pyrF (N825_17365, W9GUK7)
  orotidine 5'-phosphate + H(+) = UMP + CO2 [RHEA:11596]
